Xylan degradation in Botryotinia narcissicola

Class: Glycan degradation. Proteins placed by automatic annotation (unreviewed entries).

Other members. Genes: BOTNAR_0371g00030 (A0A4Z1I2U1), BOTNAR_0178g00070 (A0A4Z1IHH3), BOTNAR_0130g00310 (A0A4Z1IIY4)
